Galactose metabolism in Bombus vosnesenskii

Class: Carbohydrate metabolism. Proteins placed by automatic annotation (unreviewed entries).

Member: aldose 1-epimerase (EC 5.1.3.3). Genes: LOC117231253 (A0A6J3JYN4), LOC117239793 (A0A6J3L7B7)
  alpha-D-glucose = beta-D-glucose [RHEA:10264]
  alpha-D-galactose = beta-D-galactose [RHEA:28675]
Member: UDP-glucose--hexose-1-phosphate uridylyltransferase (EC 2.7.7.12). Genes: LOC117235807 (A0A6J3KLF1)
  alpha-D-galactose 1-phosphate + UDP-alpha-D-glucose = alpha-D-glucose 1-phosphate + UDP-alpha-D-galactose [RHEA:13989]
Member: UDP-glucose 4-epimerase (EC 5.1.3.2); UDP-N-acetylglucosamine 4-epimerase (EC 5.1.3.7). Genes: LOC117234488 (A0A6J3KEX6), LOC117238034 (A0A6J3KZC2)
  UDP-alpha-D-glucose = UDP-alpha-D-galactose [RHEA:22168]
  UDP-N-acetyl-alpha-D-glucosamine = UDP-N-acetyl-alpha-D-galactosamine [RHEA:20517]
Member: aldose 1-epimerase (EC 5.1.3.3). Genes: LOC117232981 (A0A6J3K6K5), LOC117242678 (A0A6J3LJ93)
  alpha-D-galactose = beta-D-galactose [RHEA:28675]
